Organism: Pasteurella bettyae CCUG 2042. Proteins placed by automatic annotation (unreviewed entries).

Sub-pathway: ppGpp from GDP
Step 1 of 1: guanosine-3',5'-bis(diphosphate) 3'-diphosphatase (EC 3.1.7.2). Genes: spoT (HMPREF1052_1872, I3DH79)
  guanosine 3',5'-bis(diphosphate) + H2O = GDP + diphosphate + H(+) [RHEA:14253]

Pathway: ppGpp biosynthesis (purine metabolism) in Pasteurella bettyae CCUG 2042.
